One subsystem of EMBL GEMs Fibrisoma limi BUZ 3, a genome-scale metabolic model of Fibrisoma limi BUZ 3: 6 reactions and 5 genes.
The model file names no subsystems; reactions are grouped by the subsystem or pathway that their identifiers have in BiGG, VMH, KEGG or MetaCyc, so a group may be only a fragment of its pathway.

reaction | equation | compartment | EC | gene rule | PMID
L-alanine dehydrogenase | L-Alanine + H2O + NAD+ => H+ + NADH + Ammonium + Pyruvate | cytosol | 1.4.1.1 | WP_009284006.1 | -
Carboxyspermidine dehydrogenase | L-Aspartate 4-semialdehyde + H+ + NADPH + Putrescine => H2O + NADP+ + Carboxyspermidine | cytosol | 1.5.1.43 | WP_009283741.1 | -
Carboxynorspermidine decarboxylase | H+ + Carboxyspermidine => CO2 + Spermidine | cytosol | 4.1.1.96 | WP_009283739.1 | -
PUTA3 | L-Glutamate 5-semialdehyde + H2O + NAD+ => L-Glutamate + 2 H+ + NADH | cytosol | 1.2.1.88 | WP_009284687.1 | -
Ornithine transacetylase | N2-Acetyl-L-ornithine + L-Glutamate <=> N-Acetyl-L-glutamate + Ornithine | cytosol | 2.3.1.35 | WP_009283852.1 | -
Phosphoserine:homoserine phosphotransferase | L-Homoserine + O-Phospho-L-serine => O-Phospho-L-homoserine + L-Serine | cytosol | - | - | -

Subsystem: Amino Acid Metabolism